Terpenoid backbone biosynthesis - Frigoribacterium sp. NBH87
KEGG pathway frn00900
Organism: Frigoribacterium sp. NBH87 (Prokaryotes > Bacteria > Actinomycetota > Frigoribacterium)
Genes are placed on KEGG's reference pathway by orthology. The organism may not use every step.
Class: Metabolism > Metabolism of terpenoids and polyketides

C5 isoprenoid biosynthesis, non-mevalonate pathway (module M00096, complete in this genome):
Step 1: D-Glyceraldehyde 3-phosphate + Pyruvate <=> 1-Deoxy-D-xylulose 5-phosphate. Pyruvate + D-Glyceraldehyde 3-phosphate <=> 1-Deoxy-D-xylulose 5-phosphate + CO2 (R05636, EC 2.2.1.7). Catalysed by 1-deoxy-D-xylulose-5-phosphate synthase: dxs (F1C15_01390).
Step 2: 1-Deoxy-D-xylulose 5-phosphate => 2-C-Methyl-D-erythritol 4-phosphate. 2-C-Methyl-D-erythritol 4-phosphate + NADP+ <=> 1-Deoxy-D-xylulose 5-phosphate + NADPH + H+ (R05688, EC 1.1.1.267). Catalysed by 1-deoxy-D-xylulose-5-phosphate reductoisomerase: F1C15_00050.
Step 3: 2-C-Methyl-D-erythritol 4-phosphate => 4-(Cytidine 5'-diphospho)-2-C-methyl-D-erythritol. 2-C-Methyl-D-erythritol 4-phosphate + CTP <=> 4-(Cytidine 5'-diphospho)-2-C-methyl-D-erythritol + Diphosphate (R05633, EC 2.7.7.60). Catalysed by 2-C-methyl-D-erythritol 4-phosphate cytidylyltransferase / 2-C-methyl-D-erythritol 2,4-cyclodiphosphate synthase: ispD (F1C15_06510).
Step 4: 4-(Cytidine 5'-diphospho)-2-C-methyl-D-erythritol => 2-Phospho-4-(cytidine 5'-diphospho)-2-C-methyl-D-erythritol. 4-(Cytidine 5'-diphospho)-2-C-methyl-D-erythritol + ATP <=> 2-Phospho-4-(cytidine 5'-diphospho)-2-C-methyl-D-erythritol + ADP (R05634, EC 2.7.1.148). Catalysed by 4-diphosphocytidyl-2-C-methyl-D-erythritol kinase: F1C15_05500.
Step 5: 2-Phospho-4-(cytidine 5'-diphospho)-2-C-methyl-D-erythritol => 2-C-Methyl-D-erythritol 2,4-cyclodiphosphate. 2-Phospho-4-(cytidine 5'-diphospho)-2-C-methyl-D-erythritol <=> 2-C-Methyl-D-erythritol 2,4-cyclodiphosphate + CMP (R05637, EC 4.6.1.12). Catalysed by 2-C-methyl-D-erythritol 4-phosphate cytidylyltransferase / 2-C-methyl-D-erythritol 2,4-cyclodiphosphate synthase: ispD.
Step 6: 2-C-Methyl-D-erythritol 2,4-cyclodiphosphate => 1-Hydroxy-2-methyl-2-butenyl 4-diphosphate. 2-C-Methyl-D-erythritol 2,4-cyclodiphosphate + 2 Reduced ferredoxin <=> 1-Hydroxy-2-methyl-2-butenyl 4-diphosphate + H2O + 2 Oxidized ferredoxin (R08689, EC 1.17.7.1). Catalysed by (E)-4-hydroxy-3-methylbut-2-enyl-diphosphate synthase: ispG (F1C15_00060). Alternatively: 1-Hydroxy-2-methyl-2-butenyl 4-diphosphate + H2O + Oxidized flavodoxin <=> 2-C-Methyl-D-erythritol 2,4-cyclodiphosphate + Reduced flavodoxin (R10859, EC 1.17.7.3). Catalysed by (E)-4-hydroxy-3-methylbut-2-enyl-diphosphate synthase: ispG.
Step 7: 1-Hydroxy-2-methyl-2-butenyl 4-diphosphate => Isopentenyl diphosphate. 1-Hydroxy-2-methyl-2-butenyl 4-diphosphate + 2 Reduced ferredoxin + 2 H+ <=> Isopentenyl diphosphate + 2 Oxidized ferredoxin + H2O (R05884, EC 1.17.7.4). Catalysed by 4-hydroxy-3-methylbut-2-en-1-yl diphosphate reductase: F1C15_05205.
Step 8: Isopentenyl diphosphate <=> Dimethylallyl diphosphate (R01123, EC 5.3.3.2). Catalysed by isopentenyl-diphosphate Delta-isomerase: F1C15_10100.

C10-C20 isoprenoid biosynthesis, bacteria (module M00364, complete in this genome):
Step 1: Dimethylallyl diphosphate + Isopentenyl diphosphate => Geranyl diphosphate. Dimethylallyl diphosphate + Isopentenyl diphosphate <=> Diphosphate + Geranyl diphosphate (R01658, EC 2.5.1.1). Catalysed by geranylgeranyl diphosphate synthase, type I: F1C15_02535; geranylgeranyl diphosphate synthase, type II: F1C15_10105.
Step 2: Geranyl diphosphate + Isopentenyl diphosphate => trans,trans-Farnesyl diphosphate. Geranyl diphosphate + Isopentenyl diphosphate <=> Diphosphate + trans,trans-Farnesyl diphosphate (R02003, EC 2.5.1.10). Catalysed by geranylgeranyl diphosphate synthase, type I: F1C15_02535; geranylgeranyl diphosphate synthase, type II: F1C15_10105.
Step 3: trans,trans-Farnesyl diphosphate + Isopentenyl diphosphate => Geranylgeranyl diphosphate. trans,trans-Farnesyl diphosphate + Isopentenyl diphosphate <=> Diphosphate + Geranylgeranyl diphosphate (R02061, EC 2.5.1.29). Catalysed by geranylgeranyl diphosphate synthase, type I: F1C15_02535; geranylgeranyl diphosphate synthase, type II: F1C15_10105.

Further reactions:
  Geranyl diphosphate + Isopentenyl diphosphate => 2-cis,6-trans-Farnesyl diphosphate. Geranyl diphosphate + Isopentenyl diphosphate <=> 2-cis,6-trans-Farnesyl diphosphate + Diphosphate (R08528, EC 2.5.1.68). Catalysed by short-chain Z-isoprenyl diphosphate synthase: F1C15_05250.
  1-Hydroxy-2-methyl-2-butenyl 4-diphosphate => Dimethylallyl diphosphate. Dimethylallyl diphosphate + 2 Oxidized ferredoxin + H2O <=> 1-Hydroxy-2-methyl-2-butenyl 4-diphosphate + 2 Reduced ferredoxin + 2 H+ (R08210, EC 1.17.7.4). Catalysed by 4-hydroxy-3-methylbut-2-en-1-yl diphosphate reductase: F1C15_05205.
  trans,trans-Farnesyl diphosphate => di-trans,poly-cis-Undecaprenyl diphosphate. trans,trans-Farnesyl diphosphate + 8 Isopentenyl diphosphate <=> di-trans,poly-cis-Undecaprenyl diphosphate + 8 Diphosphate (R06447, EC 2.5.1.31). Catalysed by undecaprenyl diphosphate synthase: F1C15_00500.

Modules complete in this genome:
  C10-C20 isoprenoid biosynthesis, bacteria (M00364)
  C10-C20 isoprenoid biosynthesis, archaea (M00365)
  C5 isoprenoid biosynthesis, non-mevalonate pathway (M00096)
